Organism: Actinomyces radicidentis. Proteins placed by automatic annotation (unreviewed entries).

Sub-pathway: L-tryptophan from chorismate
Step 2 of 5: anthranilate phosphoribosyltransferase (EC 2.4.2.18). Genes: trpD (AXF14_11970, A0A0X8JG12)
  N-(5-phospho-beta-D-ribosyl)anthranilate + diphosphate = 5-phospho-alpha-D-ribose 1-diphosphate + anthranilate [RHEA:11768]
Step 4 of 5: indole-3-glycerol-phosphate synthase (EC 4.1.1.48). Genes: AXF14_11175 (A0A0X8JG64)
  1-(2-carboxyphenylamino)-1-deoxy-D-ribulose 5-phosphate + H(+) = (1S,2R)-1-C-(indol-3-yl)glycerol 3-phosphate + CO2 + H2O [RHEA:23476]
Step 5 of 5: tryptophan synthase (EC 4.2.1.20). Genes: trpA (AXF14_11980, A0A0X8JGL6)
  (1S,2R)-1-C-(indol-3-yl)glycerol 3-phosphate + L-serine = D-glyceraldehyde 3-phosphate + L-tryptophan + H2O [RHEA:10532]
Step 5 of 5: tryptophan synthase (EC 4.2.1.20); indole-3-glycerol-phosphate synthase (EC 4.1.1.48). Genes: trpB (AXF14_11975, A0A0X8JGF1)
  (1S,2R)-1-C-(indol-3-yl)glycerol 3-phosphate + L-serine = D-glyceraldehyde 3-phosphate + L-tryptophan + H2O [RHEA:10532]
  1-(2-carboxyphenylamino)-1-deoxy-D-ribulose 5-phosphate + H(+) = (1S,2R)-1-C-(indol-3-yl)glycerol 3-phosphate + CO2 + H2O [RHEA:23476]

Pathway: L-tryptophan biosynthesis (amino-acid biosynthesis) in Actinomyces radicidentis.
